# Aminoacyl-tRNA biosynthesis - Ruegeria conchae
KEGG pathway rcon00970
Organism: Ruegeria conchae (Prokaryotes > Bacteria > Alphaproteobacteria > Ruegeria)
The steps and any description are KEGG's general ones. This genome's genes are matched to them by orthology.
Class: Genetic Information Processing > Translation

Reactions
* L-Tyrosine => L-Tyrosyl-tRNA(Tyr). ATP + L-Tyrosine + tRNA(Tyr) <=> AMP + Diphosphate + L-Tyrosyl-tRNA(Tyr) (R02918, EC 6.1.1.1). Catalysed by tyrosyl-tRNA synthetase: tyrS (K3740_09935).
* L-Alanine => L-Alanyl-tRNA. ATP + L-Alanine + tRNA(Ala) <=> AMP + Diphosphate + L-Alanyl-tRNA (R03038, EC 6.1.1.7). Catalysed by alanyl-tRNA synthetase: alaS (K3740_08855).
* L-Arginine => L-Arginyl-tRNA(Arg). ATP + L-Arginine + tRNA(Arg) <=> AMP + Diphosphate + L-Arginyl-tRNA(Arg) (R03646, EC 6.1.1.19). Catalysed by arginyl-tRNA synthetase: argS (K3740_10095).
* L-Asparaginyl-tRNA(Asn) => L-Aspartyl-tRNA(Asn). L-Asparaginyl-tRNA(Asn) + L-Glutamate + Orthophosphate + ADP <=> L-Aspartyl-tRNA(Asn) + L-Glutamine + ATP + H2O (R04212, EC 6.3.5.6). Catalysed by aspartyl-tRNA(Asn)/glutamyl-tRNA(Gln) amidotransferase subunit A: gatA (K3740_11515), K3740_15840; aspartyl-tRNA(Asn)/glutamyl-tRNA(Gln) amidotransferase subunit B: gatB (K3740_12220); aspartyl-tRNA(Asn)/glutamyl-tRNA(Gln) amidotransferase subunit C: gatC (K3740_11520).
* L-Cysteine => L-Cysteinyl-tRNA(Cys). ATP + L-Cysteine + tRNA(Cys) <=> AMP + Diphosphate + L-Cysteinyl-tRNA(Cys) (R03650, EC 6.1.1.16). Catalysed by cysteinyl-tRNA synthetase: cysS (K3740_09085).
* Glutaminyl-tRNA => L-Glutamyl-tRNA(Gln). Glutaminyl-tRNA + L-Glutamate + Orthophosphate + ADP <=> L-Glutamyl-tRNA(Gln) + L-Glutamine + ATP + H2O (R03905, EC 6.3.5.7). Catalysed by aspartyl-tRNA(Asn)/glutamyl-tRNA(Gln) amidotransferase subunit A: gatA, K3740_15840; aspartyl-tRNA(Asn)/glutamyl-tRNA(Gln) amidotransferase subunit B: gatB; aspartyl-tRNA(Asn)/glutamyl-tRNA(Gln) amidotransferase subunit C: gatC.
* Glycine => Glycyl-tRNA(Gly). ATP + Glycine + tRNA(Gly) <=> AMP + Diphosphate + Glycyl-tRNA(Gly) (R03654, EC 6.1.1.14). Catalysed by glycyl-tRNA synthetase alpha chain: K3740_06465; glycyl-tRNA synthetase beta chain: glyS (K3740_06485).
* L-Histidine => L-Histidyl-tRNA(His). ATP + L-Histidine + tRNA(His) <=> AMP + Diphosphate + L-Histidyl-tRNA(His) (R03655, EC 6.1.1.21). Catalysed by histidyl-tRNA synthetase: hisS (K3740_12535).
* L-Isoleucine => L-Isoleucyl-tRNA(Ile). ATP + L-Isoleucine + tRNA(Ile) <=> AMP + Diphosphate + L-Isoleucyl-tRNA(Ile) (R03656, EC 6.1.1.5). Catalysed by isoleucyl-tRNA synthetase: ileS (K3740_14265).
* L-Leucine => L-Leucyl-tRNA. ATP + L-Leucine + tRNA(Leu) <=> AMP + Diphosphate + L-Leucyl-tRNA (R03657, EC 6.1.1.4). Catalysed by leucyl-tRNA synthetase: leuS (K3740_15905).
* L-Lysine => L-Lysyl-tRNA. ATP + L-Lysine + tRNA(Lys) <=> AMP + Diphosphate + L-Lysyl-tRNA (R03658, EC 6.1.1.6). Catalysed by lysyl-tRNA synthetase, class I: K3740_02065.
* L-Methionine => L-Methionyl-tRNA. ATP + L-Methionine + tRNA(Met) <=> AMP + Diphosphate + L-Methionyl-tRNA (R03659, EC 6.1.1.10). Catalysed by methionyl-tRNA synthetase: metG (K3740_07165).
* L-Methionyl-tRNA + 10-Formyltetrahydrofolate <=> Tetrahydrofolate + N-Formylmethionyl-tRNA (R03940, EC 2.1.2.9). Catalysed by methionyl-tRNA formyltransferase: fmt (K3740_03970).
* L-Phenylalanine => L-Phenylalanyl-tRNA(Phe). ATP + L-Phenylalanine + tRNA(Phe) <=> AMP + Diphosphate + L-Phenylalanyl-tRNA(Phe) (R03660, EC 6.1.1.20). Catalysed by phenylalanyl-tRNA synthetase alpha chain: pheS (K3740_01015); phenylalanyl-tRNA synthetase beta chain: pheT (K3740_01035).
* L-Proline => L-Prolyl-tRNA(Pro). ATP + L-Proline + tRNA(Pro) <=> AMP + Diphosphate + L-Prolyl-tRNA(Pro) (R03661, EC 6.1.1.15). Catalysed by prolyl-tRNA synthetase: K3740_11235.
* L-Serine => L-Seryl-tRNA(Ser). ATP + L-Serine + tRNA(Ser) <=> AMP + Diphosphate + L-Seryl-tRNA(Ser) (R03662, EC 6.1.1.11). Catalysed by seryl-tRNA synthetase: serS (K3740_10780).
* L-Threonine => L-Threonyl-tRNA(Thr). ATP + L-Threonine + tRNA(Thr) <=> AMP + Diphosphate + L-Threonyl-tRNA(Thr) (R03663, EC 6.1.1.3). Catalysed by threonyl-tRNA synthetase: thrS (K3740_06130).
* L-Tryptophan => L-Tryptophanyl-tRNA(Trp). ATP + L-Tryptophan + tRNA(Trp) <=> AMP + Diphosphate + L-Tryptophanyl-tRNA(Trp) (R03664, EC 6.1.1.2). Catalysed by tryptophanyl-tRNA synthetase: trpS (K3740_01640).
* L-Valine => L-Valyl-tRNA(Val). ATP + L-Valine + tRNA(Val) <=> AMP + Diphosphate + L-Valyl-tRNA(Val) (R03665, EC 6.1.1.9). Catalysed by valyl-tRNA synthetase: K3740_13825.
* L-Aspartate => L-Aspartyl-tRNA(Asp). tRNA(Asp) + L-Aspartate + ATP <=> L-Aspartyl-tRNA(Asp) + Diphosphate + AMP (R05577, EC 6.1.1.12). Catalysed by aspartyl-tRNA synthetase: aspS (K3740_13260).
* L-Glutamate => L-Glutamyl-tRNA(Glu). tRNA(Glu) + L-Glutamate + ATP <=> L-Glutamyl-tRNA(Glu) + Diphosphate + AMP (R05578, EC 6.1.1.17). Catalysed by glutamyl-tRNA synthetase: gltX (K3740_01970), gltX (K3740_09205).
* L-Serine => L-Seryl-tRNA(Sec). ATP + L-Serine + tRNA(Sec) <=> AMP + Diphosphate + L-Seryl-tRNA(Sec) (R08218, EC 6.1.1.11). Catalysed by seryl-tRNA synthetase: serS.

Other genes on the map
* K3740_00715: tRNA-Ala [K14218]
* K3740_02300: tRNA-Ala [K14218]
* K3740_14945: tRNA-Ala [K14218]
* K3740_18730: tRNA-Ala [K14218]
* K3740_02140: tRNA-Arg [K14219]
* K3740_02690: tRNA-Arg [K14219]
* K3740_08770: tRNA-Arg [K14219]
* K3740_17855: tRNA-Arg [K14219]
* K3740_09275: tRNA-Asn [K14220]
* K3740_09285: tRNA-Asn [K14220]
* K3740_07720: tRNA-Asp [K14221]
* K3740_07725: tRNA-Asp [K14221]
* K3740_05920: tRNA-Cys [K14222]
* K3740_12655: tRNA-Gln [K14223]
* K3740_11100: tRNA-Glu [K14224]
* K3740_11105: tRNA-Glu [K14224]
* K3740_05195: tRNA-Gly [K14225]
* K3740_05200: tRNA-Gly [K14225]
* K3740_08895: tRNA-Gly [K14225]
* K3740_11650: tRNA-Gly [K14225]
* K3740_10915: tRNA-His [K14226]
* K3740_02295: tRNA-Ile [K14227]
* K3740_14950: tRNA-Ile [K14227]
* K3740_18725: tRNA-Ile [K14227]
* K3740_05435: tRNA-Leu [K14228]
* K3740_06625: tRNA-Leu [K14228]
* K3740_09025: tRNA-Leu [K14228]
* K3740_18605: tRNA-Leu [K14228]
* K3740_21975: tRNA-Leu [K14228]
* K3740_17415: tRNA-Lys [K14229]
* K3740_02315: tRNA-Met [K14230]
* K3740_09260: tRNA-Ile [K14230]
* K3740_14755: tRNA-Met [K14230]
* K3740_14930: tRNA-Met [K14230]
* K3740_18745: tRNA-Met [K14230]
* K3740_03515: tRNA-Phe [K14231]
* K3740_09120: tRNA-Pro [K14232]
* K3740_10060: tRNA-Pro [K14232]
* K3740_21815: tRNA-Pro [K14232]
* K3740_00865: tRNA-Ser [K14233]
* K3740_07380: tRNA-Ser [K14233]
* K3740_08390: tRNA-Ser [K14233]
* K3740_11785: tRNA-Ser [K14233]
* K3740_12320: tRNA-Thr [K14234]
* K3740_15155: tRNA-Thr [K14234]
* K3740_17770: tRNA-Thr [K14234]
* K3740_04255: tRNA-Trp [K14235]
* K3740_05110: tRNA-Tyr [K14236]
* K3740_02200: tRNA-Val [K14237]
* K3740_07715: tRNA-Val [K14237]
* K3740_15010: tRNA-Val [K14237]
